# Ascorbate and aldarate metabolism - Pseudomonas muyukensis
KEGG pathway pmuy00053
Organism: Pseudomonas muyukensis (Prokaryotes > Bacteria > other Gammaproteobacteria > Pseudomonas)
The steps and any description are KEGG's general ones. This genome's genes are matched to them by orthology.
Class: Metabolism > Carbohydrate metabolism

UDP-GlcA/GalA biosynthesis, UDP-Glc => UDP-GlcA => UDP-GalA (module M00999, complete in this genome):
1. UDP-glucose => UDP-glucuronate. UDP-glucose + H2O + 2 NAD+ <=> UDP-glucuronate + 2 NADH + 2 H+ (R00286, EC 1.1.1.22). Catalysed by UDPglucose 6-dehydrogenase: KSS95_13355, KSS95_14415.
2. UDP-glucuronate <=> UDP-D-galacturonate (R01385, EC 5.1.3.6). Catalysed by UDP-glucuronate 4-epimerase: KSS95_14410.

Further reactions:
L-Galactose => L-Galactono-1,4-lactone. L-Galactose + NAD+ <=> L-Galactono-1,4-lactone + NADH + H+ (R07675, EC 1.1.1.122). Catalysed by D-threo-aldose 1-dehydrogenase: KSS95_12185.
D-Glucuronolactone <=> D-Glucarate. D-Glucuronolactone + NAD+ + 2 H2O <=> D-Glucarate + NADH + H+ (R02957, EC 1.2.1.3). Catalysed by aldehyde dehydrogenase (NAD+): KSS95_13525.
5-Dehydro-4-deoxy-D-glucarate <=> 2,5-Dioxopentanoate. 5-Dehydro-4-deoxy-D-glucarate <=> 2,5-Dioxopentanoate + H2O + CO2 (R02279, EC 4.2.1.41). Catalysed by 5-dehydro-4-deoxyglucarate dehydratase: kdgD (KSS95_14055).
2,5-Dioxopentanoate <=> 2-Oxoglutarate. 2,5-Dioxopentanoate + NADP+ + H2O <=> 2-Oxoglutarate + NADPH + H+ (R00264, EC 1.2.1.26, 1.2.1.3). Catalysed by aldehyde dehydrogenase (NAD+): KSS95_13525; 2,5-dioxopentanoate dehydrogenase: KSS95_14040, KSS95_21010.
D-Galactarate <=> 5-Dehydro-4-deoxy-D-glucarate. D-Galactarate <=> 5-Dehydro-4-deoxy-D-glucarate + H2O (R05608, EC 4.2.1.42). Catalysed by galactarate dehydratase: garD (KSS95_14045).

Modules complete in this genome:
UDP-GlcA/GalA biosynthesis, UDP-Glc => UDP-GlcA => UDP-GalA (M00999)
